Organism: Rattus norvegicus

Function:
Voltage-gated chloride channel. Chloride channels have several functions including the regulation of cell volume; membrane potential stabilization, signal transduction and transepithelial transport. May be important in urinary concentrating mechanisms.

Transport:
Chloride ion: Cytosol => Extracellular Space; transporter in Cell Membrane

Enzyme or complex: Chloride channel protein ClC-Ka (Clcnka, UniProt P97709)